# DNA replication - Calliphora vicina (urban bluebottle blowfly)
KEGG pathway cvj03030
Organism: Calliphora vicina (urban bluebottle blowfly) (Eukaryotes > Animals > Insects > Diptera)
Derived from the reference map by orthology, which does not show that the pathway is active here.
Only part of this genome's gene assignments is listed here.
Class: Genetic Information Processing > Replication and repair

A complex network of interacting proteins and enzymes is required for DNA replication. Generally, DNA replication follows a multistep enzymatic pathway. At the DNA replication fork, a DNA helicase (DnaB or MCM complex) precedes the DNA synthetic machinery and unwinds the duplex parental DNA in cooperation with the SSB or RPA. On the leading strand, replication occurs continuously in a 5 to 3 direction, whereas on the lagging strand, DNA replication occurs discontinuously by synthesis and joining of short Okazaki fragments. In prokaryotes, the leading strand replication apparatus consists of a DNA polymerase (pol III core), a sliding clamp (beta), and a clamp loader (gamma delta complex). The DNA primase (DnaG) is needed to form RNA primers. Normally, during replication of the lagging-strand DNA template, an RNA primer is removed either by an RNase H or by the 5 to 3 exonuclease activity of DNA pol I, and the DNA ligase joins the Okazaki fragments. In eukaryotes, three DNA polymerases (alpha, delta, and epsilon) have been identified. DNA primase forms a permanent complex with DNA polymerase alpha. PCNA and RFC function as a clamp and a clamp loader. FEN 1 and RNase H1 remove the RNA from the Okazaki fragments and DNA ligase I joins the DNA.

Genes
* Mcm5 (135963239): DNA replication licensing factor MCM5 [K02209; EC 5.6.2.3]
* Mcm7 (135954064): DNA replication licensing factor MCM7 [K02210; EC 5.6.2.3]
* dpa (135960404): DNA replication licensing factor MCM4 [K02212; EC 5.6.2.3]
* DNApol-alpha180 (135962476): DNA polymerase alpha subunit A [K02320; EC 2.7.7.7]
* DNApol-alpha73 (135964042): DNA polymerase alpha subunit B [K02321]
* DNApol-epsilon255 (135963801): DNA polymerase epsilon subunit 1 [K02324; EC 2.7.7.7]
* DNApol-epsilon58 (135961808): DNA polymerase epsilon subunit 2 [K02325; EC 2.7.7.7]
* Chrac-14 (135957491): DNA polymerase epsilon subunit 3 [K02326; EC 2.7.7.7]
* PolD1 (135953074): DNA polymerase delta subunit 1 [K02327; EC 2.7.7.7]
* PolD2 (135961761): DNA polymerase delta subunit 2 [K02328]
* Mcm2 (135958417): DNA replication licensing factor MCM2 [K02540; EC 5.6.2.3]
* Mcm3 (135963261): DNA replication licensing factor MCM3 [K02541; EC 5.6.2.3]
* Mcm6 (135951998): DNA replication licensing factor MCM6 [K02542; EC 5.6.2.3]
* DNApol-alpha50 (135953938): DNA primase small subunit [K02684; EC 2.7.7.102]
* Prim2 (135961747): DNA primase large subunit [K02685]
* mtSSB (135959435): single-strand DNA-binding protein [K03111]
* rnh1 (135960155): ribonuclease HI [K03469; EC 3.1.26.4]
* PolD3 (135950195): DNA polymerase delta subunit 3 [K03504]
* PolE4 (135959799): DNA polymerase epsilon subunit 4 [K03506; EC 2.7.7.7]
* Fen1 (135960127): flap endonuclease-1 [K04799; EC 3.1.-.-]
* PCNA2 (135951997): proliferating cell nuclear antigen [K04802]
* RpA-70 (135964063): replication factor A1 [K07466]
* RPA3 (135951416): replication factor A3 [K10740]
* Dna2 (135958448): DNA replication ATP-dependent helicase/nuclease Dna2 [K10742; EC 5.6.2.3, 3.1.-.-]
* 135950225: ribonuclease H2 subunit A [K10743; EC 3.1.26.4]
* 135960188: ribonuclease H2 subunit B [K10744]
* 135960711: ribonuclease H2 subunit C [K10745]
* Gnf1 (135957932): replication factor C subunit 1 [K10754]
* 135948802: replication factor C subunit 2/4 [K10755]
* RfC4 (135956521): replication factor C subunit 2/4 [K10755]
* 135956953: replication factor C subunit 3/5 [K10756]
* RfC38 (135958172): replication factor C subunit 3/5 [K10756]
